Vancomycin resistance - Taurinivorans muris
KEGG pathway tmur01502
Organism: Taurinivorans muris (Prokaryotes > Bacteria > Thermodesulfobacteriota > Taurinivorans)
Genes are placed on KEGG's reference pathway by orthology. The organism may not use every step.
Class: Human Diseases > Drug resistance: antimicrobial

Genes:
JBF11_07800: D-alanine--D-alanine ligase [K01921; EC 6.3.2.4]
alr (JBF11_08750): alanine racemase [K01775; EC 5.1.1.1]
murF (JBF11_00100): UDP-N-acetylmuramoyl-tripeptide--D-alanyl-D-alanine ligase [K01929; EC 6.3.2.10]
JBF11_00095: phospho-N-acetylmuramoyl-pentapeptide-transferase [K01000; EC 2.7.8.13]
murG (JBF11_00080): undecaprenyldiphospho-muramoylpentapeptide beta-N-acetylglucosaminyltransferase [K02563; EC 2.4.1.227]
